Organism: Mesorhizobium wenxiniae. Proteins placed by automatic annotation (unreviewed entries).

Sub-pathway: N-formimidoyl-L-glutamate from L-histidine
Step 1 of 3: histidine ammonia-lyase (EC 4.3.1.3). Genes: hutH (CIT31_31900, A0A271K7U3), hutH (CIT31_29155, A0A271KA54)
  L-histidine = trans-urocanate + NH4(+) [RHEA:21232]
Step 2 of 3: urocanate hydratase (EC 4.2.1.49). Genes: hutU (CIT31_31890, A0A271KA22)
  4-imidazolone-5-propanoate = trans-urocanate + H2O [RHEA:13101]
Step 3 of 3: imidazolonepropionase (EC 3.5.2.7). Genes: hutI (CIT31_31905, A0A271K854)
  4-imidazolone-5-propanoate + H2O = N-formimidoyl-L-glutamate [RHEA:23660]

Not placed at a step:
Other members. Genes: CIT31_29170 (A0A271K8T9)

Pathway: L-histidine degradation into L-glutamate (amino-acid degradation) in Mesorhizobium wenxiniae.
